Fatty acid beta-oxidation in Vidua chalybeata

Class: Lipid metabolism. Proteins placed by automatic annotation (unreviewed entries).

Member: carnitine O-palmitoyltransferase (EC 2.3.1.21). Genes: Cpt1a (VIDCHA_R03958, A0A851KJ99)
  (R)-carnitine + hexadecanoyl-CoA = O-hexadecanoyl-(R)-carnitine + CoA [RHEA:12661]
Member: carnitine O-palmitoyltransferase (EC 2.3.1.21); carnitine O-octanoyltransferase (EC 2.3.1.137). Genes: Cpt2 (VIDCHA_R07081, A0A851KBE3)
  (R)-carnitine + hexadecanoyl-CoA = O-hexadecanoyl-(R)-carnitine + CoA [RHEA:12661]
  octanoyl-CoA + (R)-carnitine = O-octanoyl-(R)-carnitine + CoA [RHEA:17177]
  4,8-dimethylnonanoyl-CoA + (R)-carnitine = O-4,8-dimethylnonanoyl-(R)-carnitine + CoA [RHEA:44860]
  tetradecanoyl-CoA + (R)-carnitine = O-tetradecanoyl-(R)-carnitine + CoA [RHEA:44832]
  (R)-carnitine + (9Z)-octadecenoyl-CoA = O-(9Z)-octadecenoyl-(R)-carnitine + CoA [RHEA:44856]
  (5Z)-tetradecenoyl-CoA + (R)-carnitine = O-(5Z)-tetradecenoyl-(R)-carnitine + CoA [RHEA:44852]
  decanoyl-CoA + (R)-carnitine = O-decanoyl-(R)-carnitine + CoA [RHEA:44828]
  (R)-carnitine + octadecanoyl-CoA = O-octadecanoyl-(R)-carnitine + CoA [RHEA:44840]
  (9Z)-tetradecenoyl-CoA + (R)-carnitine = O-(9Z)-tetradecenoyl-(R)-carnitine + CoA [RHEA:44848]
  eicosanoyl-CoA + (R)-carnitine = O-eicosanoyl-(R)-carnitine + CoA [RHEA:44844]
  dodecanoyl-CoA + (R)-carnitine = O-dodecanoyl-R-carnitine + CoA [RHEA:40279]
Member: carnitine O-palmitoyltransferase (EC 2.3.1.21). Genes: Cpt1b (VIDCHA_R15578, A0A851KJ32)
  (R)-carnitine + hexadecanoyl-CoA = O-hexadecanoyl-(R)-carnitine + CoA [RHEA:12661]
  4,8-dimethylnonanoyl-CoA + (R)-carnitine = O-4,8-dimethylnonanoyl-(R)-carnitine + CoA [RHEA:44860]
Member: enoyl-CoA hydratase (EC 4.2.1.17); long-chain-3-hydroxyacyl-CoA dehydrogenase (EC 1.1.1.211). Genes: Hadha (VIDCHA_R10951, A0A851L5D8)
  a (3S)-3-hydroxyacyl-CoA = a (2E)-enoyl-CoA + H2O [RHEA:16105]
  a 4-saturated-(3S)-3-hydroxyacyl-CoA = a (3E)-enoyl-CoA + H2O [RHEA:20724]
  (3S)-hydroxyhexadecanoyl-CoA + NAD(+) = 3-oxohexadecanoyl-CoA + NADH + H(+) [RHEA:31159]
  (3S)-hydroxydecanoyl-CoA + NAD(+) = 3-oxodecanoyl-CoA + NADH + H(+) [RHEA:31187]
  (3S)-hydroxyhexadecanoyl-CoA = (2E)-hexadecenoyl-CoA + H2O [RHEA:31163]
  (3S)-hydroxyoctanoyl-CoA + NAD(+) = 3-oxooctanoyl-CoA + NADH + H(+) [RHEA:31195]
  (3S)-hydroxytetradecanoyl-CoA + NAD(+) = 3-oxotetradecanoyl-CoA + NADH + H(+) [RHEA:31167]
  (3S)-3-hydroxydodecanoyl-CoA + NAD(+) = 3-oxododecanoyl-CoA + NADH + H(+) [RHEA:31179]
  (3S)-hydroxyoctanoyl-CoA = (2E)-octenoyl-CoA + H2O [RHEA:31199]
  (3S)-3-hydroxydodecanoyl-CoA = (2E)-dodecenoyl-CoA + H2O [RHEA:31075]
  a long-chain (3S)-3-hydroxy fatty acyl-CoA + NAD(+) = a long-chain 3-oxo-fatty acyl-CoA + NADH + H(+) [RHEA:52656]
  1'-[1,2-di-(9Z,12Z-octadecadienoyl)-sn-glycero-3-phospho]-3'-[1-(9Z,12Z-octadecadienoyl)-sn-glycero-3-phospho]-glycerol + (9Z,12Z)-octadecadienoyl-CoA = 1',3'-bis-[1,2-di-(9Z,12Z-octadecadienoyl)-sn-glycero-3-phospho]-glycerol + CoA [RHEA:43672]
  1'-[1,2-di-(9Z,12Z-octadecadienoyl)-sn-glycero-3-phospho]-3'-[1-(9Z,12Z-octadecadienoyl)-sn-glycero-3-phospho]-glycerol + hexadecanoyl-CoA = 1'-[1,2-di-(9Z,12Z-octadecadienoyl)-sn-glycero-3-phospho]-3'-[1-(9Z,12Z-octadecadienoyl)-2-hexadecanoyl-sn-glycero-3-phospho]-glycerol + CoA [RHEA:43680]
  1'-[1,2-di-(9Z,12Z-octadecadienoyl)-sn-glycero-3-phospho]-3'-[1-(9Z,12Z-octadecadienoyl)-sn-glycero-3-phospho]-glycerol + (9Z)-octadecenoyl-CoA = 1'-[1,2-di-(9Z,12Z-octadecadienoyl)-sn-glycero-3-phospho]-3'-[1-(9Z,12Z-octadecadienoyl)-2-(9Z-octadecenoyl)-sn-glycero-3-phospho]-glycerol + CoA [RHEA:43676]
Member: carnitine O-octanoyltransferase (EC 2.3.1.137). Genes: Crot (VIDCHA_R08833, A0A851K6G1)
  octanoyl-CoA + (R)-carnitine = O-octanoyl-(R)-carnitine + CoA [RHEA:17177]
  4,8-dimethylnonanoyl-CoA + (R)-carnitine = O-4,8-dimethylnonanoyl-(R)-carnitine + CoA [RHEA:44860]
Other members. Genes: Hsd17b4 (VIDCHA_R10888, A0A851KU05)
